D-ribose degradation in Thorsellia anophelis DSM 18579

Class: Carbohydrate metabolism. Proteins placed by automatic annotation (unreviewed entries).

Sub-pathway: D-ribose 5-phosphate from beta-D-ribopyranose
Step 1 of 2: D-ribose pyranase (EC 5.4.99.62). Genes: rbsD (SAMN02583745_00934, A0A1I0AFH2)
  beta-D-ribopyranose = beta-D-ribofuranose [RHEA:25432]
Step 2 of 2: ribokinase (EC 2.7.1.15). Genes: rbsK (SAMN02583745_00930, A0A1I0AFD1)
  D-ribose + ATP = D-ribose 5-phosphate + ADP + H(+) [RHEA:13697]
